Sec pathway in Sporomusa termitida DSM 4440

Genome GCF_007641255.1 (Negativicutes); 7 of 9 orthologous groups present.

- SecA, Preprotein translocase subunit SecA (COG0653): SPTER_RS16400 (WP_144351357.1, 840 aa)
- SecE, Preprotein translocase subunit SecE (COG0690): SPTER_RS00220 (WP_144348518.1, 71 aa)
- SecG, Protein translocase subunit SecG (COG1314): SPTER_RS16180 (WP_144351318.1, 76 aa)
- SecY, Preprotein translocase subunit SecY (COG0201): SPTER_RS00390 (WP_144348549.1, 418 aa)
- Srp, Signal recognition particle GTPase Srp/Ffh (COG0541): SPTER_RS08695 (WP_144350046.1, 446 aa)
- FtsY, Signal recognition particle GTPase FtsY (COG0552): SPTER_RS08685 (WP_144350045.1, 305 aa)
- YidC, Membrane protein insertase Oxa1/YidC/SpoIIIJ (COG0706): SPTER_RS22380 (WP_144353048.1, 209 aa)
Not found in this genome: SecB (COG1952), Oxa1 (COG1422)
